SLC4A4: predicted functional interactions
Reactome functional interaction network. Organism: Homo sapiens.

SLC4A4 has a predicted functional interaction (classifier score) with CA4 (0.91).